salicylate biosynthesis I

Organism: Zea mays NC350
Source: MaizeGDB_E2P2_NC350 E2P2 pathway table (computationally predicted pathway/genome database)

Identifier: PWY-6406
Synonyms: salicylic acid biosynthesis
Pathway class: Salicylate Biosynthesis
Linked pathways: salicylate -> volatile benzenoid biosynthesis I (ester formation)
Evidence in the reference record: experimental
References: PMID 18451262, 11734859

Summary (from the reference record of this pathway):
Salicylate is an aromatic compound that is is common throughout the plant kingdom and is also found in some bacteria. Several bacterial genera utilize salicylate as a building block for low-molecular-weight organic Fe3+ chelators (siderophores), such as yersiniabactin in Yersinia pestis and Yersinia enterocolitica, pyochelin in Pseudomonas aeruginosa, and mycobactin in Mycobacterium tuberculosis. In bacteria salicylate is derived from chorismate in two steps, via isochorismate, as described in this pathway. Salicylate is also important in plants, where it induces flowering and is involved in resistance against pathogen infection through the systematic acquired resistance mechanism [PMID 15283665, 12873532]. While plants can make salicylate in more than one pathway (see salicylate biosynthesis II), genetic studies in Arabidopsis have shown that the bulk of salicylate is produced from chorismate [PMID 11734859]. In poplar, in contrast, it appears that the majority of salicylate is produced from the phenylpropanoid pathway [PMID 19996170, 16945088] (see salicylate biosynthesis II), however, an ICS enzyme from poplar is capable of increased SA production in Arabidopsis mutants that have reduced SA biosynthesis [PMID 19996170].

Reactions in order:
1. chorismate => isochorismate (EC 5.4.4.2; ISOCHORSYN-RXN)
   enzyme: isochorismate synthase, encoded by Zm00036ab320480
2. isochorismate => salicylate + pyruvate (EC 4.2.99.21; RXN-1981)
   no enzyme is linked to this step in the database

Genes (1): Zm00036ab320480
